EMBL GEMs Pontibacillus litoralis JSM 072002: Glutamate metabolism
Organism: Pontibacillus litoralis JSM 072002
4 reactions and 5 genes.
The model file names no subsystems; reactions are grouped by the subsystem or pathway that their identifiers have in BiGG, VMH, KEGG or MetaCyc, so a group may be only a fragment of its pathway.

reaction | equation | compartment | EC | gene rule | PMID
GLNS: Glutamine synthetase | ATP + L-Glutamate + Ammonium -> ADP + L-Glutamine + H+ + Phosphate | cytosol | 6.3.1.2 | WP_036834984.1 | -
GLUN: Glutaminase | L-Glutamine + H2O -> L-Glutamate + Ammonium | cytosol | 6.3.5.5 | WP_052127104.1 | -
GLUDxi: Glutamate dehydrogenase  NAD | L-Glutamate + H2O + NAD+ -> 2-Oxoglutarate + H+ + NADH + Ammonium | cytosol | 1.4.1.4 | WP_036832960.1 | -
GLUSy: Glutamate synthase (NADPH) | 2-Oxoglutarate + L-Glutamine + H+ + NADPH -> 2 L-Glutamate + NADP+ | cytosol | 1.4.1.13 | WP_036833257.1 and WP_036833258.1 | -

Genes: WP_036834984.1, WP_036832960.1, WP_052127104.1, WP_036833257.1, WP_036833258.1